# RNA biosynthesis > transcriptional regulation > NF-Y transcription factor complex > component NF-YC

Organism: Tripterygium wilfordii
Source: MapMan bin assignment (PLAZA 5.0)

Genes assigned to this bin (9):
- TWI09G1450
- TWI14G0831
- TWI23G0098
- TWI38G0507
- TWI38G0949
- TWI39G0363
- TWI39G0813
- TWI73G0265
- TWI81G0749

Identifier: 15.5.49.3
Parent bin: RNA biosynthesis > transcriptional regulation > NF-Y transcription factor complex
